Pyridoxal 5'-phosphate biosynthesis in Methanobacterium paludis

Class: Cofactor biosynthesis. Proteins placed by automatic annotation (unreviewed entries).

Member: pyridoxal 5'-phosphate synthase (glutamine hydrolyzing) (EC 4.3.3.6). Genes: pdxS (MSWAN_0976, F6D360), pdxS (MSWAN_1801, F6D4E9)
  aldehydo-D-ribose 5-phosphate + D-glyceraldehyde 3-phosphate + L-glutamine = pyridoxal 5'-phosphate + L-glutamate + phosphate + 3 H2O + H(+) [RHEA:31507]
Member: pyridoxal 5'-phosphate synthase (glutamine hydrolyzing) (EC 4.3.3.6); glutaminase (EC 3.5.1.2). Genes: pdxT (MSWAN_1788, F6D4D6)
  aldehydo-D-ribose 5-phosphate + D-glyceraldehyde 3-phosphate + L-glutamine = pyridoxal 5'-phosphate + L-glutamate + phosphate + 3 H2O + H(+) [RHEA:31507]
  L-glutamine + H2O = L-glutamate + NH4(+) [RHEA:15889]
